Organism: Cucumis sativus
Source: MapMan bin assignment (MapMan store resource 536)

Genes assigned to this bin (3):
- csav3_2g014680
- csav3_3g045140
- csav3_7g023630

MapMan bin: Protein modification > phosphorylation > TKL protein kinase superfamily > protein kinase (LRR-XIV)
Identifier: 18.4.1.14
Parent bin: Protein modification > phosphorylation > TKL protein kinase superfamily
